Organism: Burkholderia reimsis. Proteins placed by automatic annotation (unreviewed entries).

Sub-pathway: UMP from uracil
Step 1 of 1: uracil phosphoribosyltransferase (EC 2.4.2.9). Genes: upp (DPV79_38275, A0A365QJA9)
  UMP + diphosphate = 5-phospho-alpha-D-ribose 1-diphosphate + uracil [RHEA:13017]

Pathway: UMP biosynthesis via salvage pathway (pyrimidine metabolism) in Burkholderia reimsis.
